A KEGG organism pathway
Organism: Janibacter alittae (Prokaryotes > Bacteria > Actinomycetota > Janibacter)
Projected from a reference pathway through KEGG orthologs, so not all of it need apply to this organism.
Only part of this genome's gene assignments is listed here.

## Reactions
  L-Asparagine => L-Aspartate. L-Asparagine + H2O <=> L-Aspartate + Ammonia (R00485, EC 3.5.1.1). Catalysed by L-asparaginase: V1351_06190.
  Glycine <=> L-Serine. 5,10-Methylenetetrahydrofolate + Glycine + H2O <=> Tetrahydrofolate + L-Serine (R00945, EC 2.1.2.1). Catalysed by glycine hydroxymethyltransferase: glyA (V1351_04260).

This pathway is Cyanoamino acid metabolism - Janibacter alittae.
KEGG pathway jai00460
Class: Metabolism > Metabolism of other amino acids
